3-chlorocatechol degradation in Chitinasiproducens palmae

Class: Aromatic compound metabolism. Proteins placed by automatic annotation (unreviewed entries).

Other members. Genes: SAMN05216551_102199 (A0A1H2PKN1)
